Central Metabolism in Glaciecola pallidula DSM 14239 ACAM 615
Subsystem of EMBL GEMs Glaciecola pallidula DSM 14239 ACAM 615, a genome-scale metabolic model of Glaciecola pallidula DSM 14239 ACAM 615. It holds 3 reactions and 5 genes.
The model file names no subsystems; reactions are grouped by the subsystem or pathway that their identifiers have in BiGG, VMH, KEGG or MetaCyc, so a group may be only a fragment of its pathway.

1. Glycerol-3-phosphate dehydrogenase (FAD), EC 1.1.99.5
   FAD + Glycerol 3-phosphate → Dihydroxyacetone phosphate + FADH2  (cytosol)
   Genes: WP_006008618.1 or WP_006014565.1

2. Inositol 2-dehydrogenase, EC 1.1.1.18
   Myo-Inositol + NAD+ → H+ + NADH + 2-Inosose  (cytosol)
   Genes: WP_006013361.1

3. 3-oxoacid CoA-transferase (Succinyl-CoA: acetoacetate), EC 2.8.3.5
   Acetoacetate + Succinyl-CoA → Acetoacetyl-CoA + Succinate  (cytosol)
   Genes: WP_006010136.1 or WP_006010138.1 or (WP_006010136.1 and WP_006010138.1)

Genes: WP_006008618.1, WP_006014565.1, WP_006013361.1, WP_006010136.1, WP_006010138.1